Organism: Kribbella sandramycini. Proteins placed by automatic annotation (unreviewed entries).

Sub-pathway: L-threonine from L-aspartate
Step 1 of 5: aspartate kinase (EC 2.7.2.4). Genes: HPO96_32455 (A0A7Y4L893)
  L-aspartate + ATP = 4-phospho-L-aspartate + ADP [RHEA:23776]
Step 2 of 5: aspartate-semialdehyde dehydrogenase (EC 1.2.1.11). Genes: asd (HPO96_03760, A0A7Y4KVJ5), asd (HPO96_32460, A0A7Y4P253)
  L-aspartate 4-semialdehyde + phosphate + NADP(+) = 4-phospho-L-aspartate + NADPH + H(+) [RHEA:24284]
Step 3 of 5: homoserine dehydrogenase (EC 1.1.1.3). Genes: HPO96_27520 (A0A7Y4L449)
  L-homoserine + NAD(+) = L-aspartate 4-semialdehyde + NADH + H(+) [RHEA:15757]
  L-homoserine + NADP(+) = L-aspartate 4-semialdehyde + NADPH + H(+) [RHEA:15761]
Step 4 of 5: homoserine kinase (EC 2.7.1.39). Genes: thrB (HPO96_27510, A0A7Y4L440)
  L-homoserine + ATP = O-phospho-L-homoserine + ADP + H(+) [RHEA:13985]
Step 5 of 5: threonine synthase (EC 4.2.3.1). Genes: HPO96_27515 (A0A7Y4L427)
  O-phospho-L-homoserine + H2O = L-threonine + phosphate [RHEA:10840]

Pathway: L-threonine biosynthesis (amino-acid biosynthesis) in Kribbella sandramycini.
